One subsystem of Gut microbiome atlas model msp_0628, a genome-scale metabolic model of Muribaculaceae bacterium sp1 (metagenomic species pangenome msp_0628): 6 reactions.
The model file names no subsystems; reactions are grouped by the subsystem or pathway that their identifiers have in BiGG, VMH, KEGG or MetaCyc, so a group may be only a fragment of its pathway.

- NAD + CoA + Butanal -> NADH + H+ + Butyryl-CoA in the cytosol. butyraldehyde:NAD+ oxidoreductase (CoA-acetylating) (EC 1.2.1.10, 1.2.1.57), no gene assigned.
- Acetate + Butyryl-CoA -> Acetyl-CoA + Butyrate in the cytosol. Butanoyl-CoA:acetate CoA-transferase (EC 2.8.3.8), no gene assigned.
- Acetyl-CoA + 4-Hydroxybutanoate <-> Acetate + 4-Hydroxybutyryl-CoA in the cytosol. acetyl-CoA: 4-hydroxybutanoate CoA transferase (EC 2.8.3.-), no gene assigned.
- 4-Hydroxybutyryl-CoA <-> H2O + 3-Butenoyl-CoA in the cytosol. 4-hydroxybutyryl-CoA dehydratase (EC 4.2.1.120), no gene assigned.
- 3-Butenoyl-CoA <-> Crotonyl-CoA in the cytosol. Vinylacetyl-CoA delta3-delta2-isomerase (EC 5.3.3.3), no gene assigned.
- NADH + H+ + 4-Oxobutanoate -> NAD + 4-Hydroxybutanoate in the cytosol. 4-Hydroxybutanoate:NAD+ oxidoreductase (EC 1.1.1.61), no gene assigned.

Subsystem: Butanoate metabolism